A KEGG organism pathway
Organism: Columba livia (rock pigeon) (Eukaryotes > Animals > Birds > other Neoaves)
Genes are placed on KEGG's reference pathway by orthology. The organism may not use every step.

## Interactions and regulation (reference wiring, genes placed by orthology)
  NECTIN1/NECTIN3/NECTIN4 binds NECTIN1/NECTIN3/NECTIN4.
  NECTIN1/NECTIN3/NECTIN4 activates PARD3.
  NECTIN1/NECTIN3/NECTIN4 acts indirectly on SRC.
  SRC activates FARP2 by phosphorylation.
  SRC acts indirectly on RAC1/RAC2/RAC3.
  FARP2 activates CDC42.
  CDC42 activates WASL and IQGAP1.
  CDC42 acts indirectly on RAC1/RAC2/RAC3.
  WASL activates ACTB/ACTG1/102092807 [ACTB_G1].
  ACTB/ACTG1/102092807 [ACTB_G1] binds ACTN1/ACTN4, VCL, TJP1 and CTNNA2/CTNNA1/102088627 [CTNNA].
  ACTN1/ACTN4 binds LMO7 and SSX2IP.
  LMO7 binds AFDN.
  AFDN binds NECTIN1/NECTIN3/NECTIN4.
  AFDN activates ACTB/ACTG1/102092807 [ACTB_G1].
  SSX2IP binds AFDN.
  CTNNA2/CTNNA1/102088627 [CTNNA] binds ACTN1/ACTN4, VCL and CTNNB1.
  VCL binds SORBS1.
  SORBS1 binds AFDN.
  IQGAP1 activates ACTB/ACTG1/102092807 [ACTB_G1].
  RAC1/RAC2/RAC3 activates IQGAP1 and the complex of WASF2 group (WASF2, WASF1, WASF3, 102090076 [WASF3]) + BAIAP2.
  The complex of WASF2 group + BAIAP2 activates ACTB/ACTG1/102092807 [ACTB_G1].
  CTNND1 activates RAC1 group (RAC1, CDC42, RAC2, RAC3).
  RAC1 group inhibits IQGAP1.
  ACP1 activates CTNNB1 by dephosphorylation.
  PTPRM activates CTNNB1 and CTNND1 by dephosphorylation.
  CDH1 binds CDH1 and CTNNB1.
  CSNK2A2/CSNK2A1/102086938 [CSNK2A] activates CTNNB1 by phosphorylation.
  RHOA activates ACTB/ACTG1/102092807 [ACTB_G1].
  PTPRB activates CTNNB1 by dephosphorylation.
  PTPRF activates CTNNB1 by dephosphorylation.
  PTPN1 activates CTNNB1 by dephosphorylation.
  PTPN6 activates CTNND1 by dephosphorylation.
  PTPRJ activates CTNND1 by dephosphorylation.
  CTNND1 inhibits RHOA.
  TCF7 group (TCF7, TCF7L1, TCF7L2, LEF1) binds CTNNB1.
  IGF1R inhibits CTNNB1 by phosphorylation.
  CTNNB1 activates CTNNB1.
  CDH1 dissociates from CDH1 and CTNNB1.
  IQGAP1 inhibits CTNNB1.
  SRC inhibits CTNNB1 by phosphorylation.
  YES1 inhibits CTNND1 by phosphorylation.
  YES1 activates FYN and FER by phosphorylation.
  FER inhibits CTNNB1 and CTNND1 by phosphorylation.
  FYN inhibits CTNNB1 and CTNND1 by phosphorylation.
  CTNNA2/CTNNA1/102088627 [CTNNA] dissociates from CTNNB1 and ACTB/ACTG1/102092807 [ACTB_G1].
  CTNNA2/CTNNA1/102088627 [CTNNA] binds TJP1 and AFDN.
  ACTB/ACTG1/102092807 [ACTB_G1] binds AFDN.
  CDH5 binds CDH5.
  CDH5 binds CTNNB1.
  CTNNB1 binds CCM2.
  CCM2 binds PDCD10 and SMURF2/SMURF1.
  SMURF2/SMURF1 inhibits RHOA by ubiquitination.
  RHOA activates ROCK1/ROCK2.
  ROCK1/ROCK2 activates MYL2 group (MYL2, MYL9, MYL10, MYL12B, 102085726 [MYL2], 102098877 [MYL12]) by phosphorylation.
  MET inhibits CTNND1 and CTNNB1 by phosphorylation.
  EGFR/ERBB2 inhibits CTNND1 and CTNNB1 by phosphorylation.
  EGFR/ERBB2 acts indirectly on MAPK1.
  MAPK1 acts indirectly on SNAI2.
  FGFR1 acts indirectly on SNAI1.
  TGFBR2/TGFBR1/102091992 [TGFBR2] acts indirectly on SNAI1 and the complex of SMAD4 + SMAD3.
  HEG1 binds KRIT1.
  KRIT1 binds CCM2 and RAP1A/RAP1B.
  RAP1A/RAP1B binds RADIL.
  ARHGAP29 inhibits RHOA.

## Genes
  NECTIN1 (102094893): nectin-1 isoform X2 [K06081]
  NECTIN3 (102085141): nectin-3 isoform X1 [K06592]
  NECTIN4 (102095428): LOW QUALITY PROTEIN: nectin-4-like [K06593]
  PARD3 (102084579): partitioning defective 3 homolog isoform X1 [K04237]
  SRC (102091546): LOW QUALITY PROTEIN: proto-oncogene tyrosine-protein kinase Src [K05704; EC 2.7.10.2]
  FARP2 (102085260): LOW QUALITY PROTEIN: FERM, RhoGEF and pleckstrin domain-containing protein 2 [K06082]
  CDC42 (102098077): cell division control protein 42 homolog isoform X1 [K04393]
  RAC1 (102091892): ras-related C3 botulinum toxin substrate 1 [K04392]
  RAC2 (102092145): ras-related C3 botulinum toxin substrate 2 isoform X1 [K07860]
  RAC3 (102094546): ras-related C3 botulinum toxin substrate 3 isoform X1 [K07861]
  WASL (102095528): neural Wiskott-Aldrich syndrome protein [K23612]
  IQGAP1 (102089584): ras GTPase-activating-like protein IQGAP1 isoform X3 [K16848]
  BAIAP2 (102089067): brain-specific angiogenesis inhibitor 1-associated protein 2 isoform X1 [K05627]
  WASF1 (102096819): LOW QUALITY PROTEIN: wiskott-Aldrich syndrome protein family member 1 [K05753]
  WASF2 (102085911): wiskott-Aldrich syndrome protein family member 2 [K05748]
  102090076: wiskott-Aldrich syndrome protein family member 3-like [K06083]
  WASF3 (102095877): LOW QUALITY PROTEIN: wiskott-Aldrich syndrome protein family member 3 [K06083]
  AFDN (102087170): afadin isoform X15 [K05702]
  LMO7 (102094471): LOW QUALITY PROTEIN: LIM domain only protein 7 [K06084]
  SSX2IP (102095341): afadin- and alpha-actinin-binding protein isoform X1 [K06085]
  SORBS1 (102098814): sorbin and SH3 domain-containing protein 1 isoform X1 [K06086]
  ACTN1 (102088244): alpha-actinin-1 isoform X3 [K05699]
  ACTN4 (102090066): LOW QUALITY PROTEIN: alpha-actinin-4-like [K05699]
  VCL (102096474): vinculin [K05700]
  TJP1 (102083865): tight junction protein ZO-1 isoform X1 [K05701]
  CDH1 (110354868): LOW QUALITY PROTEIN: cadherin-1 [K05689]
  CTNND1 (102096558): catenin delta-1-like [K05690]
  CTNNB1 (102088707): catenin beta-1 [K02105]
  102088627: catenin alpha-2 [K05691]
  CTNNA2 (102090232): catenin alpha-2 [K05691]
  CTNNA1 (102095821): catenin alpha-1 [K05691]
  ACTB (102086906): actin, cytoplasmic 1 [K05692]
  102092807: actin, cytoplasmic type 5 [K05692]
  ACTG1 (102096570): actin, cytoplasmic 2 [K05692]
  RHOA (102086675): transforming protein RhoA [K04513]
  ACP1 (102094855): low molecular weight phosphotyrosine protein phosphatase [K14394; EC 3.1.3.2, 3.1.3.48]
  PTPRM (102086378): receptor-type tyrosine-protein phosphatase mu isoform X11 [K05693; EC 3.1.3.48]
  PTPRB (102093234): receptor-type tyrosine-protein phosphatase beta [K05694; EC 3.1.3.48]
  PTPRF (102092158): receptor-type tyrosine-protein phosphatase F isoform X1 [K05695; EC 3.1.3.48]
  PTPN1 (102084760): tyrosine-protein phosphatase non-receptor type 1 isoform X2 [K05696; EC 3.1.3.48]
  PTPN6 (102092597): tyrosine-protein phosphatase non-receptor type 6 isoform X1 [K05697; EC 3.1.3.48]
  PTPRJ (102094285): receptor-type tyrosine-protein phosphatase eta isoform X1 [K05698; EC 3.1.3.48]
  102086938: casein kinase II subunit alpha [K03097; EC 2.7.11.1]
  CSNK2A2 (102090503): casein kinase II subunit alpha' [K03097; EC 2.7.11.1]
  CSNK2A1 (102098577): casein kinase II subunit alpha [K03097; EC 2.7.11.1]
  TCF7 (102094656): transcription factor 7 isoform X3 [K02620]
  TCF7L1 (102084814): transcription factor 7-like 1 [K04490]
  TCF7L2 (102092542): transcription factor 7-like 2 [K04491]
  LEF1 (102084626): lymphoid enhancer-binding factor 1 isoform X1 [K04492]
  IGF1R (102089963): insulin-like growth factor 1 receptor isoform X1 [K05087; EC 2.7.10.1]
  INSR (102085804): insulin receptor [K04527; EC 2.7.10.1]
  MET (102091194): hepatocyte growth factor receptor isoform X1 [K05099; EC 2.7.10.1]
  EGFR (102097879): epidermal growth factor receptor isoform X1 [K04361; EC 2.7.10.1]
  ERBB2 (102094013): receptor tyrosine-protein kinase erbB-2 [K05083; EC 2.7.10.1]
  FGFR1 (102085235): LOW QUALITY PROTEIN: fibroblast growth factor receptor 1 [K04362; EC 2.7.10.1]
  FER (102092113): tyrosine-protein kinase Fer isoform X1 [K08889; EC 2.7.10.2]
  FYN (102095466): tyrosine-protein kinase Fyn isoform X2 [K05703; EC 2.7.10.2]
  YES1 (102096643): tyrosine-protein kinase Yes [K05705; EC 2.7.10.2]
  MAPK1 (102084879): mitogen-activated protein kinase 1 [K04371; EC 2.7.11.24]
  SNAI2 (102085437): zinc finger protein SNAI2 [K05706]
  SNAI1 (102095387): zinc finger protein SNAI1 [K05707]
  TGFBR1 (102095465): TGF-beta receptor type-1 isoform X1 [K04674; EC 2.7.11.30]
  TGFBR2 (102083591): TGF-beta receptor type-2 [K04388; EC 2.7.11.30]
  102091992: TGF-beta receptor type-2 [K04388; EC 2.7.11.30]
  SMAD3 (102095468): LOW QUALITY PROTEIN: mothers against decapentaplegic homolog 3 [K23605]
  SMAD4 (102095020): LOW QUALITY PROTEIN: mothers against decapentaplegic homolog 4 [K04501]
  EP300 (102085000): histone acetyltransferase p300 [K04498; EC 2.3.1.48]
  CREBBP (102097232): CREB-binding protein [K04498; EC 2.3.1.48]
  NLK (102086843): LOW QUALITY PROTEIN: serine/threonine-protein kinase NLK [K04468; EC 2.7.11.24]
  CDH5 (102097366): cadherin-5 isoform X2 [K06533]
  HEG1 (102091254): LOW QUALITY PROTEIN: protein HEG homolog 1 [K24472]
  KRIT1 (102092646): krev interaction trapped protein 1 isoform X2 [K17705]
  CCM2 (102083447): cerebral cavernous malformations 2 protein isoform X1 [K26416]
  PDCD10 (102090433): programmed cell death protein 10 [K18269]
  SMURF2 (102084669): E3 ubiquitin-protein ligase SMURF2 [K04678; EC 2.3.2.26]
  SMURF1 (102098052): E3 ubiquitin-protein ligase SMURF1 [K04678; EC 2.3.2.26]
  RAP1A (102089030): ras-related protein Rap-1A [K04353]
  RAP1B (102083646): ras-related protein Rap-1b [K07836]
  RADIL (102098768): ras-associating and dilute domain-containing protein [K26418]
  ARHGAP29 (102091298): rho GTPase-activating protein 29 [K20644]
  ROCK1 (102097361): rho-associated protein kinase 1 [K04514; EC 2.7.11.39]
  ROCK2 (102084971): rho-associated protein kinase 2 isoform X1 [K17388; EC 2.7.11.39]
  102085726: myosin regulatory light chain 2A, cardiac muscle isoform [K10351]
  MYL2 (102098030): myosin regulatory light chain 2A, cardiac muscle isoform [K10351]
  MYL9 (102095544): myosin regulatory light polypeptide 9 [K12755]
  MYL10 (102095132): myosin regulatory light chain 10 isoform X1 [K12756]
  MYL12B (102098580): myosin regulatory light chain 12B [K12757]
  102098877: myosin regulatory light chain 2, smooth muscle minor isoform isoform X2 [K12757]

The pathway described above: Adherens junction - Columba livia (rock pigeon)
KEGG pathway clv04520
Class: Cellular Processes > Cellular community - eukaryotes
